Organism: Tripterygium wilfordii
Source: MapMan bin assignment (PLAZA 5.0)

Genes assigned to this bin (2):
- TWI32G0010
- TWI34G0547

MapMan bin: RNA processing > RNA surveillance > exosome complex > associated co-factor activities > RNA degradation surveillance factor (SOP1)
Identifier: 16.4.1.2.4
Parent bin: RNA processing > RNA surveillance > exosome complex > associated co-factor activities
